Lipopolysaccharide biosynthesis in Pseudidiomarina sediminum

Class: Bacterial outer membrane biogenesis. Proteins placed by automatic annotation (unreviewed entries).

Member: 3-deoxy-8-phosphooctulonate synthase (EC 2.5.1.55). Genes: kdsA (CWI80_02455, A0A432ZB26)
  D-arabinose 5-phosphate + phosphoenolpyruvate + H2O = 3-deoxy-alpha-D-manno-2-octulosonate-8-phosphate + phosphate [RHEA:14053]
Member: Kdo2-lipid IVA acyltransferase (EC 2.3.1.241). Genes: lpxL (CWI80_07300, A0A432Z491)
  an alpha-Kdo-(2->4)-alpha-Kdo-(2->6)-lipid IVA + a fatty acyl-[ACP] = an alpha-Kdo-(2->4)-alpha-Kdo-(2->6)-(acyl)-lipid IVA + holo-[ACP] [RHEA:69396]
